L-proline biosynthesis in Fusarium circinatum

Class: Amino-acid biosynthesis. Proteins placed by automatic annotation (unreviewed entries).

Sub-pathway: L-glutamate 5-semialdehyde from L-glutamate
Step 2 of 2: glutamate-5-semialdehyde dehydrogenase (EC 1.2.1.41). Genes: FCIRC_9228 (A0A8H5TC94)
  L-glutamate 5-semialdehyde + phosphate + NADP(+) = L-glutamyl 5-phosphate + NADPH + H(+) [RHEA:19541]

Sub-pathway: L-glutamate 5-semialdehyde from L-ornithine
Step 1 of 1: ornithine aminotransferase (EC 2.6.1.13). Genes: FCIRC_8460 (A0A8H5TLC2), FCIRC_4357 (A0A8H5U7P3)
  a 2-oxocarboxylate + L-ornithine = L-glutamate 5-semialdehyde + an L-alpha-amino acid [RHEA:13877]

Sub-pathway: L-proline from L-glutamate 5-semialdehyde
Step 1 of 1: pyrroline-5-carboxylate reductase (EC 1.5.1.2). Genes: FCIRC_10801 (A0A8H5T7P5), FCIRC_1072 (A0A8H5XB41)
  L-proline + NADP(+) = (S)-1-pyrroline-5-carboxylate + NADPH + 2 H(+) [RHEA:14109]
